Peptidoglycan recycling in Acinetobacter variabilis

Class: Cell wall biogenesis. Proteins placed by automatic annotation (unreviewed entries).

Member: anhydro-N-acetylmuramic acid kinase (EC 2.7.1.170). Genes: anmK (F969_00285, N8WZL9)
  1,6-anhydro-N-acetyl-beta-muramate + ATP + H2O = N-acetyl-D-muramate 6-phosphate + ADP + H(+) [RHEA:24952]
Member: UDP-N-acetylmuramate L-alanyl-gamma-D-glutamyl-meso-2,6-diaminoheptanedioate ligase (EC 6.3.2.45). Genes: mpl (F969_00290, N8WZM2)
  UDP-N-acetyl-alpha-D-muramate + L-alanyl-gamma-D-glutamyl-meso-2,6-diaminopimelate + ATP = UDP-N-acetyl-alpha-D-muramoyl-L-alanyl-gamma-D-glutamyl-meso-2,6-diaminopimelate + ADP + phosphate + H(+) [RHEA:29563]
Other members. Genes: nagZ (F969_01211, N8WY60)
